Carbohydrate-active enzymes of one genome, by CAZy family (locus or protein name [GenBank protein]).
Glycoside Hydrolases (GH) in 108 proteins; GlycosylTransferases (GT) in 49 proteins; Polysaccharide Lyases (PL) in 5 proteins; Carbohydrate Esterases (CE) in 7 proteins; Carbohydrate-Binding Modules (CBM) in 17 proteins

GH1
  XcfCFBP6988P_21610 [ATS40404.1]
GH2
  XcfCFBP6988P_05930 [ATS37707.1]
  XcfCFBP6988P_19325 [ATS40013.1]
  XcfCFBP6988P_09260 [ATS38278.1]
  XcfCFBP6988P_01470 [ATS36975.1]
  XcfCFBP6988P_18370 [ATS39853.1]
GH3
  XcfCFBP6988P_18375 [ATS39854.1]
  XcfCFBP6988P_12110 [ATS38776.1]
  XcfCFBP6988P_01375 [ATS36960.1]
  XcfCFBP6988P_22370 [ATS40537.1]
  XcfCFBP6988P_10250 [ATS38461.1]
  XcfCFBP6988P_09405 [ATS38304.1]
GH4
  XcfCFBP6988P_18400 [ATS39857.1]
GH5
  XcfCFBP6988P_12130 [ATS38779.1]
  XcfCFBP6988P_02310 [ATS37108.1]
  XcfCFBP6988P_02315 [ATS37109.1]
  XcfCFBP6988P_03930 [ATS37371.1]
  XcfCFBP6988P_02305 [ATS37107.1]
GH5+CBM2
  XcfCFBP6988P_05445 [ATS37620.1]
GH8
  XcfCFBP6988P_20420 [ATS40197.1]
GH9
  XcfCFBP6988P_15570 [ATS39369.1]
GH10
  XcfCFBP6988P_01490 [ATS36978.1]
  XcfCFBP6988P_01465 [ATS36974.1]
GH12
  XcfCFBP6988P_20380 [ATS40190.1]
GH13
  XcfCFBP6988P_06415 [ATS37795.1]
  XcfCFBP6988P_20265 [ATS40173.1]
  XcfCFBP6988P_02910 [ATS37193.1]
  XcfCFBP6988P_04370 [ATS37448.1]
  XcfCFBP6988P_15985 [ATS39440.1]
  XcfCFBP6988P_16015 [ATS39445.1]
  XcfCFBP6988P_02905 [ATS37192.1]
GH15
  XcfCFBP6988P_19070 [ATS39972.1]
  XcfCFBP6988P_00555 [ATS36817.1]
  XcfCFBP6988P_08555 [ATS38155.1]
GH18
  XcfCFBP6988P_18360 [ATS39851.1]
GH19
  XcfCFBP6988P_07925 [ATS38057.1]
  XcfCFBP6988P_23650 [QTD87944.1]
GH20
  XcfCFBP6988P_18365 [ATS39852.1]
GH23
  XcfCFBP6988P_10080 [ATS38428.1]
  XcfCFBP6988P_20675 [ATS40237.1]
  XcfCFBP6988P_15225 [ATS39311.1]
GH23+CBM50
  XcfCFBP6988P_08095 [ATS38082.1]
  XcfCFBP6988P_16585 [ATS39544.1]
GH24
  XcfCFBP6988P_14975 [ATS39264.1]
GH28
  XcfCFBP6988P_05690 [ATS37664.1]
  XcfCFBP6988P_14600 [ATS39195.1]
GH29
  XcfCFBP6988P_18355 [ATS39850.1]
  XcfCFBP6988P_09250 [ATS38276.1]
GH30
  XcfCFBP6988P_08550 [ATS38154.1]
  XcfCFBP6988P_07125 [ATS37920.1]
GH31
  XcfCFBP6988P_12015 [ATS40794.1]
GH33
  XcfCFBP6988P_18445 [ATS39866.1]
GH35
  XcfCFBP6988P_18420 [ATS39861.1]
  XcfCFBP6988P_18385 [ATS39855.1]
  XcfCFBP6988P_15695 [ATS39388.1]
  XcfCFBP6988P_12010 [ATS38758.1]
GH37
  XcfCFBP6988P_05390 (TreA) [ATS37612.1]
GH39
  XcfCFBP6988P_00420 [ATS36793.1]
GH43
  XcfCFBP6988P_01510 [ATS36982.1]
  XcfCFBP6988P_15650 [ATS39382.1]
GH43+CBM91
  XcfCFBP6988P_02960 [ATS37203.1]
  XcfCFBP6988P_01115 [ATS36916.1]
  XcfCFBP6988P_09080 [ATS38246.1]
  XcfCFBP6988P_01370 [ATS40647.1]
GH51
  XcfCFBP6988P_09135 [ATS38255.1]
GH53
  XcfCFBP6988P_05095 [ATS37575.1]
  XcfCFBP6988P_09265 [ATS38279.1]
GH67
  XcfCFBP6988P_01355 [ATS36957.1]
GH73
  XcfCFBP6988P_13110 [ATS38939.1]
GH74
  XcfCFBP6988P_12000 [ATS38757.1]
GH77
  XcfCFBP6988P_04365 [ATS37447.1]
GH84
  XcfCFBP6988P_22670 [ATS40588.1]
GH89
  XcfCFBP6988P_05935 [ATS37708.1]
GH92
  XcfCFBP6988P_20145 [ATS40152.1]
  XcfCFBP6988P_02050 [ATS37064.1]
  XcfCFBP6988P_08570 [ATS38157.1]
  XcfCFBP6988P_18410 [ATS39859.1]
GH94
  XcfCFBP6988P_01185 [ATS40645.1]
GH95
  XcfCFBP6988P_14455 [ATS39166.1]
  XcfCFBP6988P_12020 [ATS38759.1]
GH97
  XcfCFBP6988P_16000 [ATS39443.1]
  XcfCFBP6988P_19330 [ATS40014.1]
  XcfCFBP6988P_05230 [ATS40705.2]
GH98+CBM35
  XcfCFBP6988P_06525 [ATS37815.1]
GH103
  XcfCFBP6988P_13910 [ATS39073.1]
  XcfCFBP6988P_05695 [ATS37665.1]
  XcfCFBP6988P_01705 [ATS37009.1]
GH108
  XcfCFBP6988P_11165 [ATS38620.1]
GH113
  XcfCFBP6988P_20455 [ATS40202.1]
GH115
  XcfCFBP6988P_01180 [ATS36926.1]
GH121
  XcfCFBP6988P_15655 [ATS40824.1]
GH125
  XcfCFBP6988P_18405 [ATS39858.1]
GH144
  XcfCFBP6988P_14300 [ATS39137.1]
GH146
  XcfCFBP6988P_15635 [ATS39379.1]
GH158
  XcfCFBP6988P_06385 [ATS37789.1]
GH186
  XcfCFBP6988P_01645 [ATS40651.1]
GHnc
  XcfCFBP6988P_23075 [ATS40980.1]
  XcfCFBP6988P_16070 [ATS40830.1]
  XcfCFBP6988P_04300 [ATS37438.1]
  XcfCFBP6988P_21055 [ATS40305.1]
  XcfCFBP6988P_08295 (MltG) [ATS38116.1]
  XcfCFBP6988P_05700 [ATS37666.1]
GT1
  XcfCFBP6988P_22630 [ATS40581.1]
  XcfCFBP6988P_15835 [ATS39412.1]
GT2
  XcfCFBP6988P_13840 [ATS39064.1]
  XcfCFBP6988P_12245 [ATS38795.1]
  XcfCFBP6988P_18225 [ATS39826.1]
  XcfCFBP6988P_15845 [ATS39414.1]
  XcfCFBP6988P_20475 [ATS40205.1]
  XcfCFBP6988P_20430 [ATS40198.1]
  XcfCFBP6988P_11595 [ATS38690.1]
  XcfCFBP6988P_21460 [ATS40900.1]
  XcfCFBP6988P_00585 [ATS36823.1]
  XcfCFBP6988P_22570 [ATS40571.1]
  XcfCFBP6988P_05475 [ATS37625.1]
  XcfCFBP6988P_20465 [ATS40204.1]
  XcfCFBP6988P_22025 [ATS40474.1]
  XcfCFBP6988P_08230 [ATS38105.1]
GT2+GT2
  XcfCFBP6988P_13000 [ATS38917.1]
  XcfCFBP6988P_20865 [ATS40270.1]
GT2+GTnc
  XcfCFBP6988P_18545 [ATS39886.1]
GT4
  XcfCFBP6988P_11630 [ATS38696.1]
  XcfCFBP6988P_20110 [ATS40149.1]
  XcfCFBP6988P_20860 [ATS40894.1]
  XcfCFBP6988P_21600 [ATS40402.1]
  XcfCFBP6988P_07660 [ATS38012.1]
  XcfCFBP6988P_11625 [ATS38695.1]
  XcfCFBP6988P_15900 [ATS39424.1]
GT5
  XcfCFBP6988P_04350 [ATS37444.1]
GT9
  XcfCFBP6988P_08135 [ATS38089.1]
GT19
  XcfCFBP6988P_09795 [ATS38373.2]
GT20
  XcfCFBP6988P_19075 [ATS39973.1]
GT25
  XcfCFBP6988P_03220 [ATS37252.1]
GT26
  XcfCFBP6988P_15875 [ATS39419.1]
GT28
  XcfCFBP6988P_06320 [ATS37776.1]
GT30
  XcfCFBP6988P_20090 [ATS40146.1]
GT32
  XcfCFBP6988P_15545 [ATS39364.1]
GT41
  XcfCFBP6988P_07170 [ATS37929.1]
GT51
  XcfCFBP6988P_18230 [ATS39827.1]
  XcfCFBP6988P_08385 [ATS38128.1]
  XcfCFBP6988P_18540 [ATS39885.1]
  XcfCFBP6988P_19660 [ATS40070.1]
GT70
  XcfCFBP6988P_15885 [ATS39421.1]
GT94
  XcfCFBP6988P_15895 [ATS39423.1]
GT119
  XcfCFBP6988P_06315 (FtsW) [ATS37775.1]
  XcfCFBP6988P_05685 (RodA) [ATS37663.1]
GT121
  XcfCFBP6988P_22030 [ATS40475.1]
  XcfCFBP6988P_20105 [ATS40148.1]
GTnc
  XcfCFBP6988P_20505 [ATS40210.1]
  XcfCFBP6988P_06060 [ATS37731.1]
PL1
  XcfCFBP6988P_17920 [ATS39781.1]
  XcfCFBP6988P_14590 [ATS39193.1]
PL3
  XcfCFBP6988P_04195 (fragment) [QTD88022.1]
PL4
  XcfCFBP6988P_20375 [ATS40189.1]
PL9
  XcfCFBP6988P_22955 [ATS40920.1]
CE4
  XcfCFBP6988P_03680 [ATS37330.1]
CE4+GH153
  XcfCFBP6988P_12250 [ATS38796.1]
CE9
  XcfCFBP6988P_05965 [ATS37714.1]
CE11
  XcfCFBP6988P_06350 [ATS37782.1]
CE12
  XcfCFBP6988P_02990 [ATS37208.1]
CE20
  XcfCFBP6988P_12005 [ATS40793.1]
  XcfCFBP6988P_01360 [ATS36958.1]
CBM32
  XcfCFBP6988P_14280 [ATS39133.1]
CBM48+GH13
  XcfCFBP6988P_04380 [ATS37450.1]
  XcfCFBP6988P_02915 [ATS37194.1]
  XcfCFBP6988P_19230 [ATS39997.1]
  XcfCFBP6988P_04355 [ATS37445.1]
  XcfCFBP6988P_04360 [ATS37446.1]
CBM50
  XcfCFBP6988P_11775 [ATS38721.1]
  XcfCFBP6988P_22235 [ATS40513.1]
  XcfCFBP6988P_22055 [ATS40480.1]

The entry described above is Xanthomonas citri pv. phaseoli var. fuscans CFBP6988R.